EMBL GEMs Lactobacillus malefermentans DSM 5705 KCTC 3548: Citric Acid Cycle
Organism: Lactobacillus malefermentans DSM 5705 KCTC 3548
4 reactions and 5 genes.
The model file names no subsystems; reactions are grouped by the subsystem or pathway that their identifiers have in BiGG, VMH, KEGG or MetaCyc, so a group may be only a fragment of its pathway.

reaction | equation | compartment | EC | gene rule | PMID
CITL: Citrate lyase | Citrate → Acetate + Oxaloacetate | cytosol | 4.1.3.6 | WP_010619233.1 and WP_010619234.1 and WP_010619235.1 | -
MDH: Malate dehydrogenase | L-Malate + Nicotinamide adenine dinucleotide ⇌ H+ + Nicotinamide adenine dinucleotide - reduced + Oxaloacetate | cytosol | 1.1.1.37 | WP_010620315.1 | -
FUM: Fumarase | Fumarate + H2O ⇌ L-Malate | cytosol | 4.2.1.2 | WP_010619223.1 | -
SUCOAS: Succinyl-CoA synthetase (ADP-forming) | ATP + Coenzyme A + Succinate ⇌ ADP + Phosphate + Succinyl-CoA | cytosol | 6.2.1.5 | - | -

Genes: WP_010619233.1, WP_010619234.1, WP_010619235.1, WP_010619223.1, WP_010620315.1